One subsystem of EMBL GEMs Thermobifida cellulosilytica TB100, a genome-scale metabolic model of Thermobifida cellulosilytica TB100: 3 reactions and 4 genes.
The model file names no subsystems; reactions are grouped by the subsystem or pathway that their identifiers have in BiGG, VMH, KEGG or MetaCyc, so a group may be only a fragment of its pathway.

1. Isobutyryl-CoA mutase, EC 5.4.99.13
   Butanoyl-CoA ⇌ Isobutyryl-CoA  (cytosol)
   Genes: WP_068755722.1 and WP_068755724.1

2. Inositol 2-dehydrogenase, EC 1.1.1.18
   Myo-Inositol + NAD+ → H+ + NADH + 2-Inosose  (cytosol)
   Genes: WP_068758477.1

3. Pyruvate,phosphate dikinase., EC 2.7.9.1
   ATP + Phosphate + Pyruvate → AMP + H+ + Phosphoenolpyruvate + Diphosphate  (cytosol)
   Genes: WP_068752993.1

Subsystem: Central Metabolism